RNA degradation - Fructilactobacillus fructivorans
KEGG pathway lfv03018
Organism: Fructilactobacillus fructivorans (Prokaryotes > Bacteria > Bacilli > Fructilactobacillus)
Projected from a reference pathway through KEGG orthologs, so not all of it need apply to this organism.
Class: Genetic Information Processing > Folding, sorting and degradation

The correct processing, quality control and turnover of cellular RNA molecules are critical to many aspects in the expression of genetic information. In eukaryotes, two major pathways of mRNA decay exist and both pathways are initiated by poly(A) shortening of the mRNA. In the 5' to 3' pathway, this is followed by decapping which then permits the 5' to 3' exonucleolytic degradation of transcripts. In the 3' to 5' pathway, the exosome, a large multisubunit complex, plays a key role. The exosome exists in archaeal cells, too. In bacteria, endoribonuclease E, a key enzyme involved in RNA decay and processing, organizes a protein complex called degradosome. RNase E or R interacts with the phosphate-dependent exoribonuclease polynucleotide phosphorylase, DEAD-box helicases, and additional factors in the RNA-degrading complex.

## Genes
* eno (LF543_05135): phosphopyruvate hydratase [K01689; EC 4.2.1.11]
* rnr (LF543_05120): ribonuclease R [K12573; EC 3.1.13.1]
* LF543_05710: DEAD/DEAH box helicase [K05592; EC 5.6.2.7]
* LF543_03500: RecQ family ATP-dependent DNA helicase [K03654; EC 5.6.2.4]
* rny (LF543_04670): ribonuclease Y [K18682; EC 3.1.-.-]
* rny (LF543_06200): ribonuclease Y [K18682; EC 3.1.-.-]
* LF543_04045: RNase J family beta-CASP ribonuclease [K12574; EC 3.1.-.-]
* LF543_04140: RNase J family beta-CASP ribonuclease [K12574; EC 3.1.-.-]
* dnaK (LF543_03760): molecular chaperone DnaK [K04043]
* groL (LF543_05310): chaperonin GroEL [K04077; EC 5.6.1.7]
* ppk1 (LF543_01820): polyphosphate kinase 1 [K00937; EC 2.7.4.1]
